Protein homeostasis > proteolysis > threonine-type peptidase activities
Quercus lobata, MapMan bin assignment (PLAZA 5.0)

Identifier: 19.4.4
Parent bin: Protein homeostasis > proteolysis
Child terms with annotated genes: Protein homeostasis > proteolysis > threonine-type peptidase activities > T3-class gamma-glutamyl transpeptidase (GGT) (4)

Protein homeostasis > proteolysis > threonine-type peptidase activities > T3-class gamma-glutamyl transpeptidase (GGT) (4):
GGT1, QL06p033344, QL06p033335, GGT4
